Menaquinone biosynthesis in Janthinobacterium agaricidamnosum NBRC 102515 = DSM 9628

Class: Quinol/quinone metabolism. Proteins placed by automatic annotation (unreviewed entries).

Sub-pathway: menaquinol from 1,4-dihydroxy-2-naphthoate
Step 2 of 2: demethylmenaquinone methyltransferase (EC 2.1.1.163); 2-methoxy-6-polyprenyl-1,4-benzoquinol methylase (EC 2.1.1.201). Genes: ubiE (GJA_4854, W0VDL5)
  a 2-demethylmenaquinol + S-adenosyl-L-methionine = a menaquinol + S-adenosyl-L-homocysteine + H(+) [RHEA:42640]
  a 2-methoxy-6-(all-trans-polyprenyl)benzene-1,4-diol + S-adenosyl-L-methionine = a 5-methoxy-2-methyl-3-(all-trans-polyprenyl)benzene-1,4-diol + S-adenosyl-L-homocysteine + H(+) [RHEA:28286]
